Organism: Mus musculus (translated from human by orthology)

Regulation collected from pathway and interaction resources:
- Tgfb2 (Transforming growth factor beta-2 proprotein) activates [this gene product] [CellPhoneDB, CellTalkDB, Cui2007, DIP, DLRP, Fantom5, Guide2Pharma, HPMR, HPRD, NetPath, Ramilowski2015, SIGNOR, SPIKE, STRING, UniProt, Wang, connectomeDB2020, iTALK; PMID 12809600, 11157754, 10519421, 8041735, 9312157, 11, 11278442, 10746731]
- Tgfb1 (Transforming growth factor beta-1 proprotein) activates [this gene product] [CellPhoneDB, CellTalkDB, Cui2007, DIP, DLRP, Fantom5, Guide2Pharma, HPRD, Lit-BM-17, NetPath, Ramilowski2015, SPIKE, STRING, UniProt, Wang, connectomeDB2020, iTALK; PMID 7935686, 10519421, 11323414, 9312157, 8106553, 11278442]
- Inha (Inhibin alpha chain) inhibits (majority of sources) or activates [this gene product] [CellTalkDB, Fantom5, HPMR, HPRD, Ramilowski2015, SIGNOR, STRING, Wang, connectomeDB2020, iTALK; PMID 12493742, 10746731, 11]
- Tgfbr2 (TGF-beta receptor type-2) activates [this gene product] [CancerCellMap, Cui2007, DIP, HPRD, Lit-BM-17, NetPath, PhosphoPoint, SPIKE, Wang, iPTMnet; PMID 11323414, 12958365, 8106553]
- Tgfbr1 (TGF-beta receptor type-1) inhibits [this gene product] [NetPath, PhosphoPoint, PhosphoSite, Wang, iPTMnet; PMID 11323414, 22427868]
- Acvr2a (Activin receptor type-2A) acts on [this gene product] [HPRD, PhosphoPoint; PMID 10746731]
- Fgf1 (Fibroblast growth factor 1) acts on [this gene product] [CellTalkDB; PMID 32103204]
- Inhba (Inhibin beta A chain) acts on [this gene product] [CellTalkDB, Cellinker, Fantom5, HPRD, Ramilowski2015, connectomeDB2020, iTALK; PMID 10746731]
- Tgfb3 activates [this gene product] [CancerCellMap, CellPhoneDB, CellTalkDB, Cui2007, DLRP, Fantom5, Guide2Pharma, HPRD, NetPath, Ramilowski2015, SPIKE, STRING, UniProt, Wang, connectomeDB2020, iTALK; PMID 11382746]
- Signalling regulators without a cited paper, each inhibits [this gene product]: Bambi [Wang]
- Signalling regulators without a cited paper, each activates [this gene product]: Ccn2 [Wang]
- Creb5 induces transcription of [this gene product] [SIGNOR, TRRUST, DoRothEA confidence D; PMID 21132541]
- Foxp3 (Forkhead box protein P3) regulates transcription of [this gene product] [HTRIdb; PMID 20554955]
- Gata3 (Trans-acting T-cell-specific transcription factor GATA-3) induces transcription of [this gene product] [ExTRI, NTNU.Curated, PAZAR, TRRUST, DoRothEA confidence A; PMID 24124001]
- Mycn (N-myc proto-oncogene protein) represses transcription of [this gene product] [ExTRI, NTNU.Curated; PMID 24216509]
- Binding partners, no direction known: Arrb2 [CancerCellMap, Cui2007, HPRD, NetPath, SPIKE, Wang; PMID 12958365]; Eng [HPRD, InnateDB; PMID 12568406, 16785228]; Gipc1 [Cui2007, DOMINO, HPRD, Lit-BM-17, NetPath, SPIKE, Wang; PMID 11546783]; Sdc2 [CancerCellMap, Cui2007, HPRD, NetPath, Wang; PMID 14976204]; [this gene product] [DIP, NetPath; PMID 8041735, 11323414, 11546783, 12958365]

Target: Tgfbr3
Identifier: A0A0R4J097